A KEGG organism pathway
Organism: Streptomyces lydicus A02 (Prokaryotes > Bacteria > Actinomycetota > Streptomyces)
The steps and any description are KEGG's general ones. This genome's genes are matched to them by orthology.

Reactions
* Anthranilate => Anthraniloyl-CoA. ATP + Anthranilate + CoA <=> AMP + Diphosphate + Anthraniloyl-CoA (R00982, EC 6.2.1.32). Catalysed by 2-aminobenzoate-CoA ligase: T261_2063.
* Anthraniloyl-CoA => 2-Amino-5-oxocyclohex-1-enecarbonyl-CoA. Anthraniloyl-CoA + Oxygen + 2 NADH + 2 H+ <=> 2-Amino-5-oxocyclohex-1-enecarbonyl-CoA + H2O + 2 NAD+ (R03998, EC 1.14.13.40). Catalysed by anthraniloyl-CoA monooxygenase: T261_2068.
* Anthraniloyl-CoA => 2-Amino-5-oxocyclohex-1-enecarbonyl-CoA. Anthraniloyl-CoA + Oxygen + 2 NADPH + 2 H+ <=> 2-Amino-5-oxocyclohex-1-enecarbonyl-CoA + H2O + 2 NADP+ (R03999, EC 1.14.13.40). Catalysed by anthraniloyl-CoA monooxygenase: T261_2068.
* Benzoyl phosphate => Benzoate. Benzoyl phosphate + H2O <=> Benzoate + Orthophosphate (R01421, EC 3.6.1.7). Catalysed by acylphosphatase: T261_2468.
* Parathion => Paraoxon. Parathion + [Reduced NADPH---hemoprotein reductase] + Oxygen <=> Paraoxon + [Oxidized NADPH---hemoprotein reductase] + Sulfur + H2O (R05259, EC 1.14.14.1). Catalysed by cytochrome P450 / NADPH-cytochrome P450 reductase: T261_1104.
* Phenol => 4-Hydroxybenzoate. 4-Hydroxybenzoate <=> Phenol + CO2 (R01238, EC 4.1.1.61). Catalysed by flavin prenyltransferase: T261_4546.
* Crotonoyl-CoA => (S)-3-Hydroxybutanoyl-CoA. (S)-3-Hydroxybutanoyl-CoA <=> Crotonoyl-CoA + H2O (R03026, EC 4.2.1.17). Catalysed by enoyl-CoA hydratase: T261_2618.
* Benzamide => Benzoate. Benzamide + H2O <=> Benzoate + Ammonia (R05590, EC 3.5.1.4). Catalysed by amidase: T261_6513, T261_2955, T261_1251, T261_1788, T261_2275, T261_2097.

The pathway described above: Aminobenzoate degradation - Streptomyces lydicus A02
KEGG pathway sld00627
Class: Metabolism > Xenobiotics biodegradation and metabolism
